# Amino sugar and nucleotide sugar metabolism - Schleiferilactobacillus harbinensis
KEGG pathway lhb00520
Organism: Schleiferilactobacillus harbinensis (Prokaryotes > Bacteria > Bacilli > Schleiferilactobacillus)
Projected from a reference pathway through KEGG orthologs, so not all of it need apply to this organism.
Class: Metabolism > Glycan biosynthesis and metabolism

## UDP-GlcNAc biosynthesis, prokaryotes, Fru-6P => UDP-GlcNAc (module M00909, complete in this genome)
1. D-Fructose 6-phosphate => D-Glucosamine 6-phosphate. L-Glutamine + D-Fructose 6-phosphate <=> L-Glutamate + D-Glucosamine 6-phosphate (R00768, EC 2.6.1.16). Catalysed by glutamine---fructose-6-phosphate transaminase (isomerizing): glmS (D1010_05515).
2. D-Glucosamine 6-phosphate <=> alpha-D-Glucosamine 1-phosphate. alpha-D-Glucosamine 1-phosphate <=> D-Glucosamine 6-phosphate (R02060, EC 5.4.2.10). Catalysed by phosphoglucosamine mutase: D1010_05505.
3. alpha-D-Glucosamine 1-phosphate => N-Acetyl-alpha-D-glucosamine 1-phosphate. Acetyl-CoA + alpha-D-Glucosamine 1-phosphate <=> CoA + N-Acetyl-alpha-D-glucosamine 1-phosphate (R05332, EC 2.3.1.157). Catalysed by bifunctional UDP-N-acetylglucosamine pyrophosphorylase / glucosamine-1-phosphate N-acetyltransferase: glmU (D1010_03665).
4. N-Acetyl-alpha-D-glucosamine 1-phosphate => UDP-N-acetyl-alpha-D-glucosamine. UTP + N-Acetyl-alpha-D-glucosamine 1-phosphate <=> Diphosphate + UDP-N-acetyl-alpha-D-glucosamine (R00416, EC 2.7.7.23). Catalysed by bifunctional UDP-N-acetylglucosamine pyrophosphorylase / glucosamine-1-phosphate N-acetyltransferase: glmU.

## UDP-Glc biosynthesis, Glc => UDP-Glc (module M00549, complete in this genome)
1. alpha-D-Glucose => alpha-D-Glucose 6-phosphate. ATP + alpha-D-Glucose <=> ADP + alpha-D-Glucose 6-phosphate (R01786, EC 2.7.1.2). Catalysed by glucokinase: D1010_02200, D1010_10895, D1010_13910, D1010_13915.
2. alpha-D-Glucose 6-phosphate <=> D-Glucose 1-phosphate. D-Glucose 1-phosphate <=> alpha-D-Glucose 6-phosphate (R00959, EC 5.4.2.2). Catalysed by phosphoglucomutase: D1010_05250.
3. D-Glucose 1-phosphate <=> UDP-glucose. UTP + D-Glucose 1-phosphate <=> Diphosphate + UDP-glucose (R00289, EC 2.7.7.9). Catalysed by UTP--glucose-1-phosphate uridylyltransferase: galU (D1010_04735), D1010_05240.

## UDP-Gal biosynthesis, Gal => UDP-Gal (module M00554, complete in this genome)
1. alpha-D-Galactose => alpha-D-Galactose 1-phosphate. ATP + alpha-D-Galactose <=> ADP + alpha-D-Galactose 1-phosphate (R01092, EC 2.7.1.6). Catalysed by galactokinase: D1010_10140.
2. alpha-D-Galactose 1-phosphate <=> UDP-alpha-D-galactose. UDP-glucose + alpha-D-Galactose 1-phosphate <=> D-Glucose 1-phosphate + UDP-alpha-D-galactose (R00955, EC 2.7.7.12). Catalysed by UDPglucose--hexose-1-phosphate uridylyltransferase: D1010_10150.

## Further reactions
- UDP-N-acetyl-alpha-D-glucosamine => UDP-N-acetyl-3-(1-carboxyvinyl)-D-glucosamine. Phosphoenolpyruvate + UDP-N-acetyl-alpha-D-glucosamine <=> UDP-N-acetyl-3-(1-carboxyvinyl)-D-glucosamine + Orthophosphate (R00660, EC 2.5.1.7). Catalysed by UDP-N-acetylglucosamine 1-carboxyvinyltransferase: D1010_03725.
- N-Acetyl-D-glucosamine => N-Acetyl-D-glucosamine 6-phosphate. ATP + N-Acetyl-D-glucosamine <=> ADP + N-Acetyl-D-glucosamine 6-phosphate (R01201, EC 2.7.1.59). Catalysed by N-acetylglucosamine kinase: D1010_13915.
- D-Fructose 6-phosphate <=> D-Mannose 6-phosphate. D-Mannose 6-phosphate <=> D-Fructose 6-phosphate (R00772, EC 5.3.1.8). Catalysed by mannose-6-phosphate isomerase: manA (D1010_00745).
- UDP-glucose <=> UDP-alpha-D-galactose (R00291, EC 5.1.3.2). Catalysed by UDP-glucose 4-epimerase: galE (D1010_10145).
- D-Glucosamine 6-phosphate => D-Fructose 6-phosphate. D-Glucosamine 6-phosphate + H2O <=> D-Fructose 6-phosphate + Ammonia (R00765, EC 3.5.99.6). Catalysed by glucosamine-6-phosphate deaminase: nagB (D1010_00850).
- UDP-N-acetyl-alpha-D-glucosamine <=> UDP-N-acetyl-D-mannosamine (R00420, EC 5.1.3.14). Catalysed by UDP-N-acetylglucosamine 2-epimerase (non-hydrolysing): D1010_04700.
- N-Acetyl-D-glucosamine 6-phosphate => D-Glucosamine 6-phosphate. N-Acetyl-D-glucosamine 6-phosphate + H2O <=> D-Glucosamine 6-phosphate + Acetate (R02059, EC 3.5.1.25). Catalysed by N-acetylglucosamine-6-phosphate deacetylase: nagA (D1010_11260), nagA (D1010_11910).
- Chitobiose => N-Acetyl-D-glucosamine. Chitobiose + H2O <=> 2 N-Acetyl-D-glucosamine (R00022, EC 3.2.1.52). Catalysed by beta-N-acetylhexosaminidase: nagZ (D1010_09175); hexosaminidase: D1010_01460.
- N-Acetylmuramic acid 6-phosphate <=> N-Acetyl-D-glucosamine 6-phosphate. (R)-Lactate + N-Acetyl-D-glucosamine 6-phosphate <=> N-Acetylmuramic acid 6-phosphate + H2O (R08555, EC 4.2.1.126). Catalysed by N-acetylmuramic acid 6-phosphate etherase: murQ (D1010_15710).
- alpha-D-Glucose 6-phosphate <=> beta-D-Fructose 6-phosphate (R02740, EC 5.3.1.9). Catalysed by glucose-6-phosphate isomerase: D1010_07500.
- alpha-D-Glucose 6-phosphate <=> D-Fructose 6-phosphate (R13199, EC 5.3.1.9). Catalysed by glucose-6-phosphate isomerase: D1010_07500.
- D-Glucose 1-phosphate <=> ADP-glucose. ATP + D-Glucose 1-phosphate <=> Diphosphate + ADP-glucose (R00948, EC 2.7.7.27). Catalysed by glucose-1-phosphate adenylyltransferase: glgD (D1010_13420), D1010_13425.
- 1,4-beta-D-Xylan => D-Xylose. D-Xylose + 1,4-beta-D-Xylan <=> 1,4-beta-D-Xylan + H2O (R01433, EC 3.2.1.37). Catalysed by xylan 1,4-beta-xylosidase: D1010_02405, D1010_15550.
- Arabinan => L-Arabinose. Arabinan + H2O <=> Arabinan + L-Arabinose (R01762, EC 3.2.1.55). Catalysed by alpha-L-arabinofuranosidase: D1010_14860, D1010_15140.
- D-Mannose => D-Mannose 6-phosphate. Protein N(pi)-phospho-L-histidine + D-Mannose <=> Protein histidine + D-Mannose 6-phosphate (R02630, EC 2.7.1.191). Catalysed by mannose PTS system EIIAB component: manX (D1010_00680), D1010_15620; mannose PTS system EIIC component: D1010_00685; mannose PTS system EIID component: D1010_00690.
- D-Fructose => D-Fructose 6-phosphate. ATP + D-Fructose <=> ADP + D-Fructose 6-phosphate (R00760, EC 2.7.1.4). Catalysed by fructokinase: D1010_06155, D1010_16680.
- N-Acetyl-D-galactosamine => N-Acetyl-D-galactosamine 6-phosphate. N-Acetyl-D-galactosamine + Protein N(pi)-phospho-L-histidine <=> N-Acetyl-D-galactosamine 6-phosphate + Protein histidine (R08366, EC 2.7.1.-). Catalysed by N-acetylgalactosamine PTS system EIIA component: D1010_11285; N-acetylgalactosamine PTS system EIIB component: agaB (D1010_11275); N-acetylgalactosamine PTS system EIIC component: D1010_11270; N-acetylgalactosamine PTS system EIID component: D1010_11265.
- D-Galactosamine => D-Galactosamine 6-phosphate. D-Galactosamine + Protein N(pi)-phospho-L-histidine <=> D-Galactosamine 6-phosphate + Protein histidine (R08367, EC 2.7.1.-). Catalysed by N-acetylgalactosamine PTS system EIIA component: D1010_11285.

## Compounds on the reference map, across all species
UDP-glucose; D-Glucose; UDP-N-acetyl-alpha-D-glucosamine; UDP-alpha-D-galactose; D-Fructose 6-phosphate; D-Fructose; GDP-mannose; D-Glucose 1-phosphate; N-Acetyl-D-glucosamine; D-Mannose; UDP-glucuronate; D-Xylose; UDP-D-xylose; D-Glucuronate; UDP-N-acetyl-D-galactosamine; D-Arabinose; L-Arabinose; alpha-D-Glucose; D-Mannose 6-phosphate; GDP-L-fucose; D-Glucosamine; D-Galacturonate; D-Glucosamine 6-phosphate; N-Acetyl-D-glucosamine 6-phosphate; GDP-glucose; alpha-D-Galactose 1-phosphate; Chitin; ADP-glucose; CDP-glucose; UDP-D-galacturonate; D-Mannose 1-phosphate; N-Acetyl-D-mannosamine; alpha-D-Glucose 6-phosphate; Pectin; Chitosan; dTDP-glucose; UDP-L-arabinose; GDP-D-mannuronate; alpha-D-Galactose; L-Fucose; UDP-N-acetylmuramate; N-Acetyl-D-galactosamine; UDP-N-acetyl-D-mannosamine; UDP-apiose; Chitobiose; D-Galactosamine; GDP-L-galactose; 1,4-beta-D-Xylan; Arabinan; N-Acetylmuramate; L-Fucose 1-phosphate; UDP-alpha-D-galactofuranose; alpha-D-Xylose 1-phosphate; beta-L-Arabinose 1-phosphate; 1-Phospho-alpha-D-galacturonate; N-Acetyl-D-mannosamine 6-phosphate; N-Acetyl-alpha-D-glucosamine 1-phosphate; UDP-N-acetyl-3-(1-carboxyvinyl)-D-glucosamine; D-Glucuronate 1-phosphate; D-Glucosaminide; alpha-D-Glucosamine 1-phosphate; N-Acetyl-D-galactosamine 6-phosphate; D-Galactosamine 6-phosphate; UDP-6-sulfoquinovose; GDP-L-gulose; alpha-D-Arabinopyranose 1-phosphate; N-Acetylmuramic acid 6-phosphate; GDP-D-arabinopyranose; N-Acetyl-alpha-D-galactosamine 1-phosphate; UDP-L-arabinofuranose; 1,6-Anhydro-N-acetyl-beta-muramate; N-Acetylmuramic acid alpha-1-phosphate; alpha-D-Galactosamine 1-phosphate

## Modules complete in this genome
- UDP-Glc biosynthesis, Glc => UDP-Glc (M00549)
- UDP-Gal biosynthesis, Gal => UDP-Gal (M00554)
- UDP-GlcNAc biosynthesis, prokaryotes, Fru-6P => UDP-GlcNAc (M00909)

## Related pathways
- Glycolysis / Gluconeogenesis; Pentose and glucuronate interconversions; Fructose and mannose metabolism; Galactose metabolism; Ascorbate and aldarate metabolism; Starch and sucrose metabolism; Streptomycin biosynthesis; Biosynthesis of various nucleotide sugars; Peptidoglycan biosynthesis
